Lipoprotein biosynthesis (signal peptide cleavage) in Mycobacterium intermedium

Class: Protein modification. Proteins placed by automatic annotation (unreviewed entries).

Other members. Genes: lspA (BST27_04710, A0A1E3SP37)
